A KEGG organism pathway
Organism: Emydura macquarii macquarii (eastern short-necked turtle) (Eukaryotes > Animals > Reptiles > Testudines)
Projected from a reference pathway through KEGG orthologs, so not all of it need apply to this organism.
Only part of this genome's gene assignments is listed here.

Genes:
  GET3 (137161325): arsenite/tail-anchored protein-transporting ATPase [K01551; EC 7.3.2.7, 7.3.-.-]
  SRP19 (137166639): signal recognition particle subunit SRP19 [K03105]
  SRP72 (137158901): signal recognition particle subunit SRP72 [K03108]
  SRP9 (137164202): signal recognition particle subunit SRP9 [K03109]
  SEC61B (137167633): protein transport protein SEC61 subunit beta [K09481]
  HSPA5 (137148729): endoplasmic reticulum chaperone BiP [K09490; EC 5.6.1.10]
  SEC63 (137152065): translocation protein SEC63 [K09540]
  IMMP1L (137142653): mitochondrial inner membrane protease subunit 1 [K09647; EC 3.4.21.-]
  IMMP2L (137163837): mitochondrial inner membrane protease subunit 2 [K09648; EC 3.4.21.-]
  SEC61A2 (137144527): protein transport protein SEC61 subunit alpha [K10956]
  SEC61A1 (137150373): protein transport protein SEC61 subunit alpha [K10956]
  SRPRB (137147035): signal recognition particle receptor subunit beta [K12272]
  SEC62 (137145588): translocation protein SEC62 [K12275]
  SPCS3 (137155436): signal peptidase complex subunit 3 [K12948; EC 3.4.-.-]
  SRPRA (137163260): signal recognition particle receptor subunit alpha [K13431]
  SGTA (137160809): small glutamine-rich tetratricopeptide repeat-containing protein alpha [K16365]
  GET4 (137155005): Golgi to ER traffic protein 4 [K23387]
  UBL4A (137152352): ubiquitin-like protein 4 [K23388]
  BAG6 (137161163): large proline-rich protein BAG6 [K23390]

Name of this pathway: Protein export - Emydura macquarii macquarii (eastern short-necked turtle)
KEGG pathway emq03060
Class: Genetic Information Processing > Folding, sorting and degradation

The protein export is the active transport of proteins from the cytoplasm to the exterior of the cell, or to the periplasmic compartment in Gram-negative bacteria. The sec dependent pathway is the general protein export system that transports newly synthesized proteins into or across the cell membrane. The translocation channel is formed from a conserved trimeric membrane protein complex, called the Sec61/SecY complex. The twin-arginine translocation (Tat) pathway is another protein transport system that transports folded proteins in bacteria, archaea, and chloroplasts. Many Tat systems comprise three functionally different membrane proteins, TatA, TatB, and TatC, but TatA and TatE seem to have overlapping functions, with TatA having by far the more important role.
